Novobiocin biosynthesis - Candidatus Nitrohelix vancouverensis
KEGG pathway nva00401
Organism: Candidatus Nitrohelix vancouverensis (Prokaryotes > Bacteria > Nitrospinota > Nitrohelix)
The steps and any description are KEGG's general ones. This genome's genes are matched to them by orthology.
Only part of this genome's gene assignments is listed here.
Class: Metabolism > Biosynthesis of other secondary metabolites

Reactions
* L-Tyrosine <=> 3-(4-Hydroxyphenyl)pyruvate. L-Tyrosine + 2-Oxoglutarate <=> 3-(4-Hydroxyphenyl)pyruvate + L-Glutamate (R00734, EC 2.6.1.1, 2.6.1.9). Catalysed by histidinol-phosphate aminotransferase: hisC (G3M78_10275); aspartate aminotransferase: G3M78_05440.
* Prephenate => 3-(4-Hydroxyphenyl)pyruvate. Prephenate + NAD+ <=> 3-(4-Hydroxyphenyl)pyruvate + CO2 + NADH + H+ (R01728, EC 1.3.1.12). Catalysed by cyclohexadieny/prephenate dehydrogenase: G3M78_03505.
